Chorismate biosynthesis in Pyrodictium delaneyi

Class: Metabolic intermediate biosynthesis. Proteins placed by automatic annotation (unreviewed entries).

Sub-pathway: chorismate from D-erythrose 4-phosphate and phosphoenolpyruvate
Step 2 of 7: 3-dehydroquinate synthase (EC 4.2.3.4). Genes: aroB (Pdsh_00930, A0A211YQS9)
  7-phospho-2-dehydro-3-deoxy-D-arabino-heptonate = 3-dehydroquinate + phosphate [RHEA:21968]
Step 3 of 7: 3-dehydroquinate dehydratase (EC 4.2.1.10). Genes: aroD (Pdsh_00935, A0A211YR41)
  3-dehydroquinate = 3-dehydroshikimate + H2O [RHEA:21096]
Step 4 of 7: shikimate dehydrogenase (NADP(+)) (EC 1.1.1.25). Genes: aroE (Pdsh_01010, A0A211YQT4)
  shikimate + NADP(+) = 3-dehydroshikimate + NADPH + H(+) [RHEA:17737]
Step 5 of 7: shikimate kinase (EC 2.7.1.71). Genes: aroK (Pdsh_00890, A0A211YQW5)
  shikimate + ATP = 3-phosphoshikimate + ADP + H(+) [RHEA:13121]
Step 6 of 7: 3-phosphoshikimate 1-carboxyvinyltransferase (EC 2.5.1.19). Genes: aroA (Pdsh_00895, A0A0P0N3K9)
  3-phosphoshikimate + phosphoenolpyruvate = 5-O-(1-carboxyvinyl)-3-phosphoshikimate + phosphate [RHEA:21256]
Step 7 of 7: chorismate synthase (EC 4.2.3.5). Genes: aroC (Pdsh_00900, A0A211YS53)
  5-O-(1-carboxyvinyl)-3-phosphoshikimate = chorismate + phosphate [RHEA:21020]
